One subsystem of EMBL GEMs Flavobacterium enshiense DK69, a genome-scale metabolic model of Flavobacterium enshiense DK69: 7 reactions and 8 genes.
The model file names no subsystems; reactions are grouped by the subsystem or pathway that their identifiers have in BiGG, VMH, KEGG or MetaCyc, so a group may be only a fragment of its pathway.

- Ubiquinone-8 [cytosol] + D-Glucose [periplasm] + H2O [periplasm] => Ubiquinol-8 [cytosol] + D-Gluconate [periplasm] + H+ [periplasm]. Glucose dehydrogenase (ubiquinone-8 as acceptor) (periplasm), encoded by WP_023573154.1.
- H+ + Menaquinone 8 + Nicotinamide adenine dinucleotide - reduced => Menaquinol 8 + Nicotinamide adenine dinucleotide in the cytosol. NADH dehydrogenase (menaquinone-8 & 0 protons), encoded by WP_023573988.1.
- H+ + Nicotinamide adenine dinucleotide - reduced + Ubiquinone-8 => Nicotinamide adenine dinucleotide + Ubiquinol-8 in the cytosol. NADH dehydrogenase (ubiquinone-8 ), encoded by WP_023573988.1.
- 5 H+ + 3 Nicotinamide adenine dinucleotide - reduced + Nitrite => 2 H2O + 3 Nicotinamide adenine dinucleotide + Ammonium in the cytosol. Nitrite Reductase (NADH) (EC 1.7.1.4), no gene assigned.
- H+ + Nicotinamide adenine dinucleotide phosphate - reduced + Oxidized thioredoxin => Nicotinamide adenine dinucleotide phosphate + Reduced thioredoxin in the cytosol. Thioredoxin reductase (NADPH) (EC 1.8.1.9), encoded by WP_023572901.1 or WP_023572965.1 or WP_023574201.1 or WP_023574234.1 or (WP_023572993.1 and WP_023574234.1) or (WP_023574201.1 and WP_023574234.1) or (WP_023574234.1 and WP_081711727.1).
- 2-Demethylmenaquinone 8 + H+ + Nicotinamide adenine dinucleotide - reduced => 2-Demethylmenaquinol 8 + Nicotinamide adenine dinucleotide in the cytosol. NADH dehydrogenase (demethylmenaquinone-8 & 0 protons), encoded by WP_023573988.1.
- 2-Demethylmenaquinol 8 [cytosol] + 2 H+ [periplasm] + Thiosulfate [periplasm] => 2-Demethylmenaquinone 8 [cytosol] + 2 H+ [cytosol] + Hydrogen sulfide [periplasm] + Sulfite [periplasm]. Thiosulfate Dehydrogenase Demethylmenaquinol 8  periplasm, no gene assigned.

Subsystem: Oxidative Phosphorylation